Organism: Sphingobacterium alkalisoli. Proteins placed by automatic annotation (unreviewed entries).

Sub-pathway: CDP-diacylglycerol from sn-glycerol 3-phosphate
Step 3 of 3: phosphatidate cytidylyltransferase (EC 2.7.7.41). Genes: FAZ19_01090 (A0A4V5LYT9)
  a 1,2-diacyl-sn-glycero-3-phosphate + CTP + H(+) = a CDP-1,2-diacyl-sn-glycerol + diphosphate [RHEA:16229]

Pathway: CDP-diacylglycerol biosynthesis (phospholipid metabolism) in Sphingobacterium alkalisoli.
